A KEGG organism pathway
Organism: Thiomicrorhabdus immobilis (Prokaryotes > Bacteria > other Gammaproteobacteria > Thiomicrorhabdus)
The steps and any description are KEGG's general ones. This genome's genes are matched to them by orthology.

Reactions
L-Tyrosine => L-Tyrosyl-tRNA(Tyr). ATP + L-Tyrosine + tRNA(Tyr) <=> AMP + Diphosphate + L-Tyrosyl-tRNA(Tyr) (R02918, EC 6.1.1.1). Catalysed by tyrosyl-tRNA synthetase: tyrS (THMIRHAM_20100).
L-Alanine => L-Alanyl-tRNA. ATP + L-Alanine + tRNA(Ala) <=> AMP + Diphosphate + L-Alanyl-tRNA (R03038, EC 6.1.1.7). Catalysed by alanyl-tRNA synthetase: alaS (THMIRHAM_07070).
L-Arginine => L-Arginyl-tRNA(Arg). ATP + L-Arginine + tRNA(Arg) <=> AMP + Diphosphate + L-Arginyl-tRNA(Arg) (R03646, EC 6.1.1.19). Catalysed by arginyl-tRNA synthetase: argS (THMIRHAM_02430).
L-Asparaginyl-tRNA(Asn) => L-Aspartyl-tRNA(Asn). L-Asparaginyl-tRNA(Asn) + L-Glutamate + Orthophosphate + ADP <=> L-Aspartyl-tRNA(Asn) + L-Glutamine + ATP + H2O (R04212, EC 6.3.5.6). Catalysed by aspartyl-tRNA(Asn)/glutamyl-tRNA(Gln) amidotransferase subunit A: gatA (THMIRHAM_06630); aspartyl-tRNA(Asn)/glutamyl-tRNA(Gln) amidotransferase subunit B: gatB (THMIRHAM_06640); aspartyl-tRNA(Asn)/glutamyl-tRNA(Gln) amidotransferase subunit C: gatC (THMIRHAM_06620).
L-Cysteine => L-Cysteinyl-tRNA(Cys). ATP + L-Cysteine + tRNA(Cys) <=> AMP + Diphosphate + L-Cysteinyl-tRNA(Cys) (R03650, EC 6.1.1.16). Catalysed by cysteinyl-tRNA synthetase: cysS (THMIRHAM_13610).
L-Glutamine => Glutaminyl-tRNA. ATP + L-Glutamine + tRNA(Gln) <=> AMP + Diphosphate + Glutaminyl-tRNA (R03652, EC 6.1.1.18). Catalysed by glutaminyl-tRNA synthetase: glnS (THMIRHAM_09910).
Glutaminyl-tRNA => L-Glutamyl-tRNA(Gln). Glutaminyl-tRNA + L-Glutamate + Orthophosphate + ADP <=> L-Glutamyl-tRNA(Gln) + L-Glutamine + ATP + H2O (R03905, EC 6.3.5.7). Catalysed by aspartyl-tRNA(Asn)/glutamyl-tRNA(Gln) amidotransferase subunit A: gatA; aspartyl-tRNA(Asn)/glutamyl-tRNA(Gln) amidotransferase subunit B: gatB; aspartyl-tRNA(Asn)/glutamyl-tRNA(Gln) amidotransferase subunit C: gatC.
Glycine => Glycyl-tRNA(Gly). ATP + Glycine + tRNA(Gly) <=> AMP + Diphosphate + Glycyl-tRNA(Gly) (R03654, EC 6.1.1.14). Catalysed by glycyl-tRNA synthetase alpha chain: glyQ (THMIRHAM_04160); glycyl-tRNA synthetase beta chain: glyS (THMIRHAM_04170).
L-Histidine => L-Histidyl-tRNA(His). ATP + L-Histidine + tRNA(His) <=> AMP + Diphosphate + L-Histidyl-tRNA(His) (R03655, EC 6.1.1.21). Catalysed by histidyl-tRNA synthetase: hisS (THMIRHAM_15960).
L-Isoleucine => L-Isoleucyl-tRNA(Ile). ATP + L-Isoleucine + tRNA(Ile) <=> AMP + Diphosphate + L-Isoleucyl-tRNA(Ile) (R03656, EC 6.1.1.5). Catalysed by isoleucyl-tRNA synthetase: ileS (THMIRHAM_17940).
L-Leucine => L-Leucyl-tRNA. ATP + L-Leucine + tRNA(Leu) <=> AMP + Diphosphate + L-Leucyl-tRNA (R03657, EC 6.1.1.4). Catalysed by leucyl-tRNA synthetase: leuS (THMIRHAM_18070).
L-Lysine => L-Lysyl-tRNA. ATP + L-Lysine + tRNA(Lys) <=> AMP + Diphosphate + L-Lysyl-tRNA (R03658, EC 6.1.1.6). Catalysed by lysyl-tRNA synthetase, class II: lysS (THMIRHAM_09270).
L-Methionine => L-Methionyl-tRNA. ATP + L-Methionine + tRNA(Met) <=> AMP + Diphosphate + L-Methionyl-tRNA (R03659, EC 6.1.1.10). Catalysed by methionyl-tRNA synthetase: metG (THMIRHAM_10090).
L-Methionyl-tRNA + 10-Formyltetrahydrofolate <=> Tetrahydrofolate + N-Formylmethionyl-tRNA (R03940, EC 2.1.2.9). Catalysed by methionyl-tRNA formyltransferase: fmt (THMIRHAM_02380).
L-Phenylalanine => L-Phenylalanyl-tRNA(Phe). ATP + L-Phenylalanine + tRNA(Phe) <=> AMP + Diphosphate + L-Phenylalanyl-tRNA(Phe) (R03660, EC 6.1.1.20). Catalysed by phenylalanyl-tRNA synthetase alpha chain: pheS (THMIRHAM_15590); phenylalanyl-tRNA synthetase beta chain: pheT (THMIRHAM_15580).
L-Proline => L-Prolyl-tRNA(Pro). ATP + L-Proline + tRNA(Pro) <=> AMP + Diphosphate + L-Prolyl-tRNA(Pro) (R03661, EC 6.1.1.15). Catalysed by prolyl-tRNA synthetase: proS (THMIRHAM_14400).
L-Serine => L-Seryl-tRNA(Ser). ATP + L-Serine + tRNA(Ser) <=> AMP + Diphosphate + L-Seryl-tRNA(Ser) (R03662, EC 6.1.1.11). Catalysed by seryl-tRNA synthetase: serS (THMIRHAM_08180).
L-Threonine => L-Threonyl-tRNA(Thr). ATP + L-Threonine + tRNA(Thr) <=> AMP + Diphosphate + L-Threonyl-tRNA(Thr) (R03663, EC 6.1.1.3). Catalysed by threonyl-tRNA synthetase: thrS (THMIRHAM_15630).
L-Tryptophan => L-Tryptophanyl-tRNA(Trp). ATP + L-Tryptophan + tRNA(Trp) <=> AMP + Diphosphate + L-Tryptophanyl-tRNA(Trp) (R03664, EC 6.1.1.2). Catalysed by tryptophanyl-tRNA synthetase: trpS-2 (THMIRHAM_07120).
L-Valine => L-Valyl-tRNA(Val). ATP + L-Valine + tRNA(Val) <=> AMP + Diphosphate + L-Valyl-tRNA(Val) (R03665, EC 6.1.1.9). Catalysed by valyl-tRNA synthetase: valS (THMIRHAM_06110).
L-Aspartate => L-Aspartyl-tRNA(Asp). tRNA(Asp) + L-Aspartate + ATP <=> L-Aspartyl-tRNA(Asp) + Diphosphate + AMP (R05577, EC 6.1.1.12). Catalysed by aspartyl-tRNA synthetase: aspS (THMIRHAM_13940).
L-Glutamate => L-Glutamyl-tRNA(Glu). tRNA(Glu) + L-Glutamate + ATP <=> L-Glutamyl-tRNA(Glu) + Diphosphate + AMP (R05578, EC 6.1.1.17). Catalysed by glutamyl-tRNA synthetase: gltX (THMIRHAM_11620).
L-Serine => L-Seryl-tRNA(Sec). ATP + L-Serine + tRNA(Sec) <=> AMP + Diphosphate + L-Seryl-tRNA(Sec) (R08218, EC 6.1.1.11). Catalysed by seryl-tRNA synthetase: serS.

Other genes on the map
THMIRHAM_t00330: tRNA-Ala [K14218]
THMIRHAM_t00400: tRNA-Ala [K14218]
THMIRHAM_t00450: tRNA-Ala [K14218]
THMIRHAM_t00270: tRNA-Ala [K14218]
THMIRHAM_t00200: tRNA-Asp [K14221]
THMIRHAM_t00220: tRNA-Asp [K14221]
THMIRHAM_t00240: tRNA-Glu [K14224]
THMIRHAM_t00260: tRNA-Glu [K14224]
THMIRHAM_t00160: tRNA-Gly [K14225]
THMIRHAM_t00250: tRNA-Gly [K14225]
THMIRHAM_t00340: tRNA-Ile [K14227]
THMIRHAM_t00410: tRNA-Ile [K14227]
THMIRHAM_t00460: tRNA-Ile [K14227]
THMIRHAM_t00310: tRNA-Leu [K14228]
THMIRHAM_t00090: tRNA-Leu [K14228]
THMIRHAM_t00280: tRNA-Lys [K14229]
THMIRHAM_t00290: tRNA-Lys [K14229]
THMIRHAM_t00300: tRNA-Met [K14230]
THMIRHAM_t00370: tRNA-Met [K14230]
THMIRHAM_t00100: tRNA-Ser [K14233]
THMIRHAM_t00040: tRNA-Trp [K14235]
THMIRHAM_t00010: tRNA-Tyr [K14236]
THMIRHAM_t00080: tRNA-Val [K14237]

This pathway is Aminoacyl-tRNA biosynthesis - Thiomicrorhabdus immobilis.
KEGG pathway tib00970
Class: Genetic Information Processing > Translation
